Cofactor and Prosthetic Group Biosynthesis in Salinihabitans flavidus DSM 27842
Subsystem of EMBL GEMs Salinihabitans flavidus DSM 27842, a genome-scale metabolic model of Salinihabitans flavidus DSM 27842. It holds 119 reactions and 99 genes.
The model file names no subsystems; reactions are grouped by the subsystem or pathway that their identifiers have in BiGG, VMH, KEGG or MetaCyc, so a group may be only a fragment of its pathway.

reaction | equation | compartment | EC | gene rule | PMID
4-amino-4-deoxychorismate synthase | Chorismate + L-Glutamine -> 4-amino-4-deoxychorismate + L-Glutamate | cytosol | 2.6.1.85 | WP_093117185.1 | -
4-aminobenzoate synthase | 4-amino-4-deoxychorismate -> 4-Aminobenzoate + H+ + Pyruvate | cytosol | 4.1.3.38 | WP_093116860.1 or WP_093117185.1 | -
Dihydropteroate synthase | 4-Aminobenzoate + 6-hydroxymethyl-dihydropterin pyrophosphate -> Dihydropteroate + Diphosphate | cytosol | 2.5.1.15 | WP_093114629.1 | -
Dihydrofolate synthase | ATP + Dihydropteroate + L-Glutamate -> ADP + 7,8-Dihydrofolate + H+ + Phosphate | cytosol | 6.3.2.17 | WP_093114629.1 or WP_093119828.1 | -
Dihydrofolate reductase | 7,8-Dihydrofolate + H+ + NADPH <-> NADP+ + 5,6,7,8-Tetrahydrofolate | cytosol | 1.5.1.3 | - | -
1-deoxy-D-xylulose 5-phosphate synthase | Glyceraldehyde 3-phosphate + H+ + Pyruvate -> CO2 + 1-deoxy-D-xylulose 5-phosphate | cytosol | 2.2.1.7 | WP_093119724.1 | -
1-deoxy-D-xylulose reductoisomerase | 1-deoxy-D-xylulose 5-phosphate + H+ + NADPH -> 2-C-methyl-D-erythritol 4-phosphate + NADP+ | cytosol | 1.1.1.267 | WP_093115702.1 | -
2-C-methyl-D-erythritol 4-phosphate cytidylyltransferase | 2-C-methyl-D-erythritol 4-phosphate + CTP + H+ -> 4-(cytidine 5'-diphospho)-2-C-methyl-D-erythritol + Diphosphate | cytosol | 2.7.7.60 | - | -
4-(cytidine 5'-diphospho)-2-C-methyl-D-erythritol kinase | 4-(cytidine 5'-diphospho)-2-C-methyl-D-erythritol + ATP -> 2-phospho-4-(cytidine 5'-diphospho)-2-C-methyl-D-erythritol + ADP + H+ | cytosol | 2.7.1.148 | WP_093118653.1 | -
2-C-methyl-D-erythritol 2,4-cyclodiphosphate synthase | 2-phospho-4-(cytidine 5'-diphospho)-2-C-methyl-D-erythritol -> 2-C-methyl-D-erythritol 2,4-cyclodiphosphate + CMP | cytosol | 4.6.1.12 | WP_093115820.1 | -
2C-methyl-D-erythritol 2,4 cyclodiphosphate dehydratase | 2-C-methyl-D-erythritol 2,4-cyclodiphosphate + NADH -> 1-hydroxy-2-methyl-2-(E)-butenyl 4-diphosphate + H2O + NAD+ | cytosol | - | WP_093117869.1 | -
1-hydroxy-2-methyl-2-(E)-butenyl 4-diphosphate reductase (dmpp) | H+ + 1-hydroxy-2-methyl-2-(E)-butenyl 4-diphosphate + NADH -> Dimethylallyl diphosphate + H2O + NAD+ | cytosol | 1.17.1.2 | WP_093114601.1 or WP_093119473.1 | -
Dimethylallyltranstransferase | Dimethylallyl diphosphate + Isopentenyl diphosphate -> Geranyl diphosphate + Diphosphate | cytosol | 2.5.1.1 | WP_093118651.1 or WP_093119766.1 | -
Geranyltranstransferase | Geranyl diphosphate + Isopentenyl diphosphate -> Farnesyl diphosphate + Diphosphate | cytosol | 2.5.1.10 | WP_093118651.1 or WP_093119766.1 | -
Heme O synthase | Farnesyl diphosphate + H2O + Protoheme -> Heme O + Diphosphate | cytosol | 2.5.1.- | WP_093119362.1 | -
Octaprenyl pyrophosphate synthase | Farnesyl diphosphate + 5 Isopentenyl diphosphate -> All-trans-Octaprenyl diphosphate + 5 Diphosphate | cytosol | 2.5.1.90 | WP_093118651.1 | -
1,4-dihydroxy-2-naphthoate octaprenyltransferase | 1,4-Dihydroxy-2-naphthoate + All-trans-Octaprenyl diphosphate -> 2-Demethylmenaquinone 8 + CO2 + H+ + Diphosphate | cytosol | - | - | -
S-adenosylmethione:2-demethylmenaquinone methyltransferase | 2-Demethylmenaquinone 8 + S-Adenosyl-L-methionine -> S-Adenosyl-L-homocysteine + H+ + Menaquinone 8 | cytosol | - | WP_093117303.1 | -
Undecaprenyl diphosphate synthase | Farnesyl diphosphate + 8 Isopentenyl diphosphate -> 8 Diphosphate + Undecaprenyl diphosphate | cytosol | 2.5.1, 2.5.1.31, 2.5.1. | WP_093115706.1 | -
1-hydroxy-2-methyl-2-(E)-butenyl 4-diphosphate reductase (ipdp) | H+ + 1-hydroxy-2-methyl-2-(E)-butenyl 4-diphosphate + NADH -> H2O + Isopentenyl diphosphate + NAD+ | cytosol | 1.17.1.2 | WP_093114601.1 or WP_093119473.1 | -
Pyridoxine 5'-phosphate synthase | 1-deoxy-D-xylulose 5-phosphate + NAD+ + O-Phospho-4-hydroxy-L-threonine -> CO2 + H+ + 2 H2O + NADH + Pyridoxine 5'-phosphate + Phosphate | cytosol | - | WP_093114608.1 and WP_093117805.1 | -
Pyridoxine 5'-phosphate oxidase | O2 + Pyridoxine 5'-phosphate -> Hydrogen peroxide + Pyridoxal 5'-phosphate | cytosol | 1.4.3.5 | WP_093120114.1 | -
D-alanine transaminase | D-Alanine + Pyridoxal 5'-phosphate -> Pyridoxamine 5'-phosphate + Pyruvate | cytosol | - | WP_093116830.1 | -
Hypothetical enyme | H2O + Pyridoxamine 5'-phosphate -> Phosphate + Pyridoxamine | cytosol | 3.1.3.74 | WP_093119385.1 | -
Pyridoxamine 5'-phosphate oxidase | H2O + O2 + Pyridoxamine 5'-phosphate -> Hydrogen peroxide + Ammonium + Pyridoxal 5'-phosphate | cytosol | 1.4.3.5 | WP_093120114.1 | -
Alanine transaminase | L-Alanine + Pyridoxal 5'-phosphate -> Pyridoxamine 5'-phosphate + Pyruvate | cytosol | - | WP_093116830.1 | -
Pyridoxal 5-phosphate phosphatase | H2O + Pyridoxal 5'-phosphate -> Phosphate + Pyridoxal | cytosol | 3.1.3.74 | WP_093119385.1 | -
Pyridoxal kinase | ATP + Pyridoxal -> ADP + H+ + Pyridoxal 5'-phosphate | cytosol | 2.7.1.35 | - | -
Pyridoxine 5-phosphate phosphatase | H2O + Pyridoxine 5'-phosphate -> Phosphate + Pyridoxine | cytosol | 3.1.3.74 | WP_093119385.1 | -
Thiazole phosphate synthesis | ATP + L-Cysteine + 1-deoxy-D-xylulose 5-phosphate + L-Tyrosine -> 4-Methyl-5-(2-phosphoethyl)-thiazole + L-Alanine + AMP + CO2 + H+ + H2O + Diphosphate + 4-Hydroxy-benzyl alcohol | cytosol | - | WP_093115846.1 | -
Thiamine-phosphate diphosphorylase | 2-Methyl-4-amino-5-hydroxymethylpyrimidine diphosphate + 4-Methyl-5-(2-phosphoethyl)-thiazole + H+ -> Diphosphate + Thiamin monophosphate | cytosol | 2.5.1.3 | WP_093115844.1 or WP_093119332.1 | -
Thiamine-phosphate kinase | ATP + Thiamin monophosphate -> ADP + Thiamine diphosphate | cytosol | 2.7.4.16 | - | -
Gamma-glutamylcysteine synthetase | ATP + L-Cysteine + L-Glutamate -> ADP + Gamma-L-Glutamyl-L-cysteine + H+ + Phosphate | cytosol | 6.3.2.2 | - | -
Glutathione synthetase | ATP + Gamma-L-Glutamyl-L-cysteine + Glycine -> ADP + Reduced glutathione + H+ + Phosphate | cytosol | 6.3.2.3 | WP_093114658.1 | -
Formaldehyde glutathione ligase (spontaneous) | Formaldehyde + Reduced glutathione <-> Hydroxymethylglutathione | cytosol | 4.4.1.22 | none (spontaneous) | -
Formaldehyde dehydrogenase | Hydroxymethylglutathione + NAD+ <-> S-Formylglutathione + H+ + NADH | cytosol | 1.1.1, 1.1.1.284 | WP_093115026.1 | -
S-Formylglutathione hydralase | S-Formylglutathione + H2O -> Formate + Reduced glutathione + H+ | cytosol | 3.1.2.12 | WP_093114709.1 | -
Glutathione oxidoreductase | Oxidized glutathione + H+ + NADPH <-> 2 Reduced glutathione + NADP+ | cytosol | 1.8.1.7 | WP_093118483.1 | -
Glutamyl-tRNA synthetase | ATP + L-Glutamate + TRNA (Glu) -> AMP + L-Glutamyl-tRNA(Glu) + Diphosphate | cytosol | 6.1.1.24 | WP_093118628.1 or WP_093119290.1 | -
Glutamyl-tRNA reductase | L-Glutamyl-tRNA(Glu) + H+ + NADPH -> L-Glutamate 1-semialdehyde + NADP+ + TRNA (Glu) | cytosol | 1.2.1.70 | - | -
Glutamate-1-semialdehyde aminotransferase | L-Glutamate 1-semialdehyde <-> 5-Amino-4-oxopentanoate | cytosol | 5.4.3.8 | - | -
Porphobilinogen synthase | 2 5-Amino-4-oxopentanoate -> H+ + 2 H2O + Porphobilinogen | cytosol | 4.2.1.24 | WP_093115789.1 | -
Hydroxymethylbilane synthase | H2O + 4 Porphobilinogen -> Hydroxymethylbilane + 4 Ammonium | cytosol | 4.3.1.8 | - | -
Uroporphyrinogen-III synthase | Hydroxymethylbilane -> H2O + Uroporphyrinogen III | cytosol | 4.2.1.75 | WP_093116794.1 | -
Uroporphyrinogen methyltransferase | 2 S-Adenosyl-L-methionine + Uroporphyrinogen III -> 2 S-Adenosyl-L-homocysteine + Dihydrosirohydrochlorin + H+ | cytosol | 2.1.1.107 | WP_093116794.1 or WP_093119607.1 | -
Sirohydrochlorin dehydrogenase (NAD) | Dihydrosirohydrochlorin + NAD+ -> H+ + NADH + Sirohydrochlorin | cytosol | 1.3.1.76 | WP_093119607.1 | -
Sirohydrochlorin ferrochelatase | Fe2+ + Sirohydrochlorin -> 3 H+ + Siroheme | cytosol | 4.99.1.4 | WP_093119607.1 | -
Uroporphyrinogen decarboxylase (uroporphyrinogen III) | 4 H+ + Uroporphyrinogen III -> 4 CO2 + Coproporphyrinogen III | cytosol | 4.1.1.37 | WP_093114981.1 | -
Coproporphyrinogen oxidase (O2 required) | Coproporphyrinogen III + 2 H+ + O2 -> 2 CO2 + 2 H2O + Protoporphyrinogen IX | cytosol | 1.3.3.3 | WP_093120017.1 | -
Protoporphyrinogen oxidase (aerobic) | 1.5 O2 + Protoporphyrinogen IX -> 3 H2O + Protoporphyrin | cytosol | 1.3.3.4 | WP_093114903.1 or WP_093117811.1 | -
Ferrochelatase | Fe2+ + Protoporphyrin -> 2 H+ + Protoheme | cytosol | 4.99.1.1 | WP_093114877.1 | -
Oxygen Independent coproporphyrinogen-III oxidase | 2 S-Adenosyl-L-methionine + Coproporphyrinogen III -> 2 CO2 + 2 5'-Deoxyadenosine + 2 L-Methionine + Protoporphyrinogen IX | cytosol | 1.3.99.22 | WP_093114896.1 or WP_093119994.1 | -
5'-deoxyadenosine nuclosidase | 5'-Deoxyadenosine + H2O -> 5'-deoxyribose + Adenine | cytosol | - | - | -
O-Phospho-4-hydroxy-L-threonine:2-oxoglutarate aminotransferase | L-Glutamate + 2-Oxo-3-hydroxy-4-phosphobutanoate <-> 2-Oxoglutarate + O-Phospho-4-hydroxy-L-threonine | cytosol | 2.6.1.52 | - | -
4-Hydroxy-L-threonine synthase | H2O + O-Phospho-4-hydroxy-L-threonine -> 4-Hydroxy-L-threonine + Phosphate | cytosol | 4.2.3.1 | WP_093119356.1 | -
4-Hydroxy-L-threonine kinase | 4-Hydroxy-L-threonine + ATP -> ADP + H+ + O-Phospho-4-hydroxy-L-threonine | cytosol | 2.7.1 | - | -
S-adenosylmethione:2-demthylmenaquinole methyltransferase (menaquinone 8) | 2-Demethylmenaquinol 8 + S-Adenosyl-L-methionine -> S-Adenosyl-L-homocysteine + H+ + Menaquinol 8 | cytosol | 2.1.1.163 | WP_093117303.1 or WP_093120742.1 | -
Aspartate 1-decarboxylase | L-Aspartate + H+ -> Beta-Alanine + CO2 | cytosol | 4.1.1.15 | WP_093117709.1 | -
L-aspartate oxidase | L-Aspartate + Ubiquinone-8 -> H+ + Iminoaspartate + Ubiquinol-8 | cytosol | - | - | -
Quinolinate synthase | Dihydroxyacetone phosphate + Iminoaspartate -> 2 H2O + Phosphate + Quinolinate | cytosol | 2.5.1.72 | WP_093115165.1 | -
Nicotinate-nucleotide diphosphorylase (carboxylating) | 2 H+ + 5-Phospho-alpha-D-ribose 1-diphosphate + Quinolinate -> CO2 + Nicotinate D-ribonucleotide + Diphosphate | cytosol | 2.4.2.19 | WP_093115163.1 | -
Biotin synthase | Dethiobiotin + 2 Sulfur <-> Biotin + Hydrogen sulfide | cytosol | 2.8.1.6 | - | -
Cyclic pyranopterin monophosphate synthase | GTP + H2O -> Cyclic pyranopterin monophosphate + Diphosphate | cytosol | 4.1.99.18 | WP_093116750.1 and WP_093119283.1 | -
Molybdopterin synthase | Cyclic pyranopterin monophosphate + Cu2+ + 2 MoaD Protein with thiocarboxylate -> 5 H+ + 2 MoaD Protein with carboxylate + Molybdopterin | cytosol | - | WP_093118335.1 and WP_093118337.1 | -
Molybdopterin synthase sulfurylase | ATP + H+ + MoaD Protein with carboxylate -> MoaD Protein with bound AMP + Diphosphate | cytosol | - | WP_093115842.1 | -
MoaD sulfuration (nadh, assumed) | IscS with bound sulfur + MoaD Protein with bound AMP + NADH -> AMP + IscS sulfur acceptor protein + MoaD Protein with thiocarboxylate + NAD+ | cytosol | - | - | -
ISC Cysteine desulfuration | L-Cysteine + IscS sulfur acceptor protein -> L-Alanine + IscS with bound sulfur | cytosol | - | WP_093116710.1 | -
Molybdopterin adenylyltransferase | ATP + H+ + Molybdopterin -> Adenylated molybdopterin + Diphosphate | cytosol | 2.7.7.75 | WP_093118177.1 | -
Bis-molybdenum cofactor synthase | Molybdenum cofactor + Adenylated molybdopterin -> AMP + Bis-molybdenum cofactor + Cu2+ | cytosol | - | WP_093118728.1 or WP_093119285.1 | -
Bis-molybdopterin guanine dinucleotide synthase (single GDP) | Bis-molybdenum cofactor + GTP + H+ -> Bis-molybdopterin mono-guanine dinucleotide + Diphosphate | cytosol | - | WP_093118664.1 or WP_093118666.1 or WP_093118668.1 | -
Bis-molybdopterin guanine dinucleotide synthase | Bis-molybdopterin mono-guanine dinucleotide + GTP + H+ -> Bis-molybdopterin guanine dinucleotide + Diphosphate | cytosol | - | WP_093118664.1 or WP_093118666.1 or WP_093118668.1 | -
Molybdenum cofactor synthase | 2 H+ + Molybdate + Adenylated molybdopterin -> AMP + Cu2+ + H2O + Molybdenum cofactor | cytosol | - | WP_093118728.1 or WP_093119285.1 | -
3,4-Dihydroxy-2-butanone-4-phosphate synthase | D-Ribulose 5-phosphate -> 3,4-dihydroxy-2-butanone 4-phosphate + Formate + H+ | cytosol | 4.1.99.12 | WP_093115274.1 or WP_093115357.1 | -
Riboflavin synthase | 4-(1-D-Ribitylamino)-5-aminouracil + 3,4-dihydroxy-2-butanone 4-phosphate -> 6,7-Dimethyl-8-(1-D-ribityl)lumazine + 2 H2O + Phosphate | cytosol | 2.5.1.78 | WP_093115272.1 | -
Riboflavin synthase | 2 6,7-Dimethyl-8-(1-D-ribityl)lumazine -> 4-(1-D-Ribitylamino)-5-aminouracil + Riboflavin | cytosol | 2.5.1.9 | WP_093115272.1 or WP_093115276.1 | -
Riboflavin kinase | ATP + Riboflavin -> ADP + FMN + H+ | cytosol | 2.7.1.26 | WP_093118359.1 | -
FMN adenylyltransferase | ATP + FMN + H+ -> FAD + Diphosphate | cytosol | 2.7.7.2 | WP_093118359.1 | -
FMN reductase | FMN + H+ + NADH -> Reduced FMN + NAD+ | cytosol | 1.5.1.42 | WP_093119801.1 | -
1,4-dihydroxy-2-napthoyl-CoA synthase | H+ + O-Succinylbenzoyl-CoA -> 1,4-dihydroxy-2-napthoyl-CoA + H2O | cytosol | - | - | -
1,4-dihydroxy-2-napthoyl-CoA thioesterase | 1,4-dihydroxy-2-napthoyl-CoA + H2O -> CoA + 1,4-Dihydroxy-2-naphthoate + H+ | cytosol | - | WP_093117405.1 | -
Erythrose 4-phosphate dehydrogenase | D-Erythrose 4-phosphate + H2O + NAD+ <-> 4-Phospho-D-erythronate + 2 H+ + NADH | cytosol | 1.2.1.72 | WP_093115073.1 or WP_093115191.1 | -
Erythronate 4-phosphate (4per) dehydrogenase | 4-Phospho-D-erythronate + NAD+ <-> H+ + NADH + 2-Oxo-3-hydroxy-4-phosphobutanoate | cytosol | 1.1.1.290 | - | -
GDP diphosphokinase | ATP + GDP -> AMP + H+ + Guanosine 3',5'-bis(diphosphate) | cytosol | 2.7.6.5 | WP_093114606.1 | -
Guanosine-3',5'-bis(diphosphate) 3'-diphosphatase | H2O + Guanosine 3',5'-bis(diphosphate) -> GDP + Diphosphate | cytosol | 3.1.7.2 | WP_093114606.1 | -
Glutathione hydralase (periplasmic) | Reduced glutathione + H2O -> Cys-Gly + L-Glutamate | periplasm | 3.4.19, 3.4.19.13 | WP_093119770.1 | -
GTP cyclohydrolase I | GTP + H2O -> 2-Amino-4-hydroxy-6-(erythro-1,2,3-trihydroxypropyl)dihydropteridine triphosphate + Formate + H+ | cytosol | 3.5.4.16 | WP_093114639.1 | -
Dihydroneopterin triphosphate pyrophosphatase | 2-Amino-4-hydroxy-6-(erythro-1,2,3-trihydroxypropyl)dihydropteridine triphosphate + H2O -> Dihydroneopterin monophosphate + H+ + Diphosphate | cytosol | 3.6.1.67 | WP_093114867.1 or WP_093114884.1 or WP_093117227.1 or WP_093119814.1 or WP_093120007.1 | -
Dihydroneopterin monophosphate dephosphorylase | Dihydroneopterin monophosphate + H2O -> Dihydroneopterin + Phosphate | cytosol | 3.6.1.- | WP_093117227.1 or WP_093119814.1 or WP_093120007.1 | -
Dihydroneopterin aldolase reversible | Dihydroneopterin <-> 6-hydroxymethyl dihydropterin + Glycolaldehyde | cytosol | 4.1.2.25 | WP_093120183.1 | -
6-hydroxymethyl-dihydropterin pyrophosphokinase | 6-hydroxymethyl dihydropterin + ATP -> 6-hydroxymethyl-dihydropterin pyrophosphate + AMP + H+ | cytosol | 2.7.6.3 | WP_093114604.1 | -
GTP cyclohydrolase II (25drapp) | GTP + 3 H2O -> 2,5-Diamino-6-(ribosylamino)-4-(3H)-pyrimidinone 5'-phosphate + Formate + 2 H+ + Diphosphate | cytosol | 3.5.4.25 | WP_093115274.1 or WP_093115357.1 | -
Diaminohydroxyphosphoribosylaminopryrimidine deaminase (25drapp) | 2,5-Diamino-6-(ribosylamino)-4-(3H)-pyrimidinone 5'-phosphate + H+ + H2O -> 5-Amino-6-(5'-phosphoribosylamino)uracil + Ammonium | cytosol | 3.5.4.26 | WP_093116126.1 | -
5-amino-6-(5-phosphoribosylamino)uracil reductase | 5-Amino-6-(5'-phosphoribosylamino)uracil + H+ + NADPH -> 5-Amino-6-(5'-phosphoribitylamino)uracil + NADP+ | cytosol | 1.1.1.193 | WP_093116126.1 | -
Pyrimidine phosphatase | 5-Amino-6-(5'-phosphoribitylamino)uracil + H2O -> 4-(1-D-Ribitylamino)-5-aminouracil + Phosphate | cytosol | 3.1.3.- | - | -
GTP diphosphokinase | ATP + GTP -> AMP + Guanosine 3'-diphosphate 5'-triphosphate + H+ | cytosol | 2.7.6.5 | WP_093114606.1 | -
Guanosine 3'-diphosphate 5'-triphosphate 3'-diphosphatase | Guanosine 3'-diphosphate 5'-triphosphate + H2O -> GTP + Diphosphate | cytosol | 3.1.7.2 | WP_093114606.1 | -
Guanosine-5'-triphosphate,3'-diphosphate diphosphatase | Guanosine 3'-diphosphate 5'-triphosphate + H2O -> H+ + Phosphate + Guanosine 3',5'-bis(diphosphate) | cytosol | 3.6.1.40 | WP_093116675.1 | -
Hydroxymethylpyrimidine kinase (ATP) | 4-Amino-5-hydroxymethyl-2-methylpyrimidine + ATP -> 4-Amino-2-methyl-5-phosphomethylpyrimidine + ADP + H+ | cytosol | 2.7.1.49 | WP_093115936.1 or WP_093119332.1 | -
Phosphomethylpyrimidine kinase | 4-Amino-2-methyl-5-phosphomethylpyrimidine + ATP -> 2-Methyl-4-amino-5-hydroxymethylpyrimidine diphosphate + ADP | cytosol | 2.7.4.7 | WP_093115936.1 or WP_093119332.1 | -
Lipoyl(octanoyl) transferase | H+ + Octanoyl-ACP (n-C8:0ACP) -> Acyl carrier protein + Octanoate (protein bound) | cytosol | - | WP_093120679.1 | -
Lipoate synthase | [4Fe-4S] iron-sulfur cluster + 2 S-Adenosyl-L-methionine + H+ + NAD+ + Octanoate (protein bound) -> [2Fe-2S] iron-sulfur cluster + 2 5'-Deoxyadenosine + 2 Fe2+ + Lipoate (protein bound) + 2 L-Methionine + NADH | cytosol | - | WP_093117774.1 | -
Biotin synthase | [2Fe-2S] iron-sulfur cluster + S-Adenosyl-L-methionine + Dethiobiotin -> [2Fe-1S] desulfurated iron-sulfur cluster + Biotin + 5'-Deoxyadenosine + H+ + L-Methionine | cytosol | - | - | -
SUF [2Fe-2S] regeneration | [2Fe-1S] desulfurated iron-sulfur cluster + ATP + H2O + SufBCD scaffold complex + SufSE with bound sulfur -> ADP + 5 H+ + Phosphate + SufBCD with bound [2Fe-2S] cluster + SufSE sulfur acceptor complex | cytosol | - | WP_093116712.1 and WP_093116714.1 and WP_093116716.1 and WP_093116720.1 and WP_093118935.1 | -
SUF [2Fe-2S] Synthesis II | ATP + FADH2 + 2 Fe2+ + H2O + SufBCD with bound [2Fe-2S] cluster + 2 SufSE with bound sulfur -> ADP + FAD + 7 H+ + Phosphate + SufBCD with two bound [2Fe-2S] clusters + 2 SufSE sulfur acceptor complex | cytosol | - | - | -
SUF [4Fe-4S] Reduction | FADH2 + 2 H+ + SufBCD with two bound [2Fe-2S] clusters -> FAD + SufBCD with bound [4Fe-4S] cluster | cytosol | - | WP_093116712.1 and WP_093116714.1 and WP_093116716.1 | -
SUF [4Fe-4S] Transfer | 4 H+ + SufBCD with bound [4Fe-4S] cluster -> [4Fe-4S] iron-sulfur cluster + SufBCD scaffold complex | cytosol | - | WP_093116712.1 and WP_093116714.1 and WP_093116716.1 and WP_093119541.1 | -
SUF Cysteine desulfuration | L-Cysteine + SufSE sulfur acceptor complex -> L-Alanine + SufSE with bound sulfur | cytosol | - | WP_093116720.1 and WP_093118935.1 | -
SUF [2Fe-2S] Transfer | 4 H+ + SufBCD with bound [2Fe-2S] cluster -> [2Fe-2S] iron-sulfur cluster + SufBCD scaffold complex | cytosol | - | WP_093116712.1 and WP_093116714.1 and WP_093116716.1 and WP_093119541.1 | -
NAD diphosphatase | H2O + NAD+ -> AMP + 2 H+ + NMN | cytosol | 3.6.1.9 | WP_093115684.1 or WP_093119981.1 | -
NAD kinase | ATP + NAD+ -> ADP + H+ + NADP+ | cytosol | 2.7.1.23 | WP_093116832.1 | -
NAD synthase (nh3) | ATP + Deamino-NAD+ + Ammonium -> AMP + H+ + NAD+ + Diphosphate | cytosol | 6.3.1.5 | WP_093115205.1 | -
Nicotinamidase | H2O + Nicotinamide -> Nicotinate + Ammonium | cytosol | 3.5.1.19 | WP_093117344.1 or WP_093118534.1 | -
Nicotinic acid mononucleotide pyrophosphorylase | ATP + H2O + Nicotinate + 5-Phospho-alpha-D-ribose 1-diphosphate -> ADP + Nicotinate D-ribonucleotide + Phosphate + Diphosphate | cytosol | 6.3.4.21 | WP_093117317.1 | -
Pantothenate kinase | ATP + (R)-Pantothenate -> D-4'-Phosphopantothenate + ADP + H+ | cytosol | 2.7.1.33 | WP_093115557.1 | -
Phosphopantothenate-cysteine ligase | D-4'-Phosphopantothenate + CTP + L-Cysteine -> N-((R)-4-Phosphopantothenoyl)-L-cysteine + CMP + H+ + Diphosphate | cytosol | 6.3.2.5 | WP_093114651.1 | -
Phosphopantothenoylcysteine decarboxylase | N-((R)-4-Phosphopantothenoyl)-L-cysteine + H+ -> CO2 + Pantetheine 4'-phosphate | cytosol | 4.1.1.36 | WP_093114651.1 | -
Pantetheine-phosphate adenylyltransferase | ATP + H+ + Pantetheine 4'-phosphate -> Dephospho-CoA + Diphosphate | cytosol | 2.7.7.3 | WP_093115521.1 | -
Dephospho-CoA kinase | ATP + Dephospho-CoA -> ADP + CoA + H+ | cytosol | 2.7.1.24 | WP_093114906.1 | -
Thiamine kinase | ATP + Thiamin -> ADP + H+ + Thiamin monophosphate | cytosol | 2.7.1.89 | WP_093114794.1 | -